One subsystem of EMBL GEMs Lentibacillus jeotgali Grbi, a genome-scale metabolic model of Lentibacillus jeotgali Grbi: 5 reactions and 3 genes.
The model file names no subsystems; reactions are grouped by the subsystem or pathway that their identifiers have in BiGG, VMH, KEGG or MetaCyc, so a group may be only a fragment of its pathway.

1. Acyl Carrier Protein Synthase, EC 3.6.1.-
   CoA + H2O => 2 H+ + Pantetheine 4'-phosphate + Adenosine 3',5'-bisphosphate  (cytosol)
   Genes: WP_010531360.1

2. Hydroxymethylpyrimidine kinase (CTP)
   4-Amino-5-hydroxymethyl-2-methylpyrimidine + CTP => 4-Amino-2-methyl-5-phosphomethylpyrimidine + CDP + H+  (cytosol)
   Genes: WP_010529203.1

3. Hydroxymethylpyrimidine kinase (UTP)
   4-Amino-5-hydroxymethyl-2-methylpyrimidine + UTP => 4-Amino-2-methyl-5-phosphomethylpyrimidine + H+ + UDP  (cytosol)
   Genes: WP_010529203.1

4. Hydroxymethylpyrimidine kinase (GTP)
   4-Amino-5-hydroxymethyl-2-methylpyrimidine + GTP => 4-Amino-2-methyl-5-phosphomethylpyrimidine + GDP + H+  (cytosol)
   Genes: WP_010529203.1

5. Phosphopantothenate-cysteine ligase, EC 6.3.2.5
   D-4'-Phosphopantothenate + CTP + L-Cysteine => N-((R)-4-Phosphopantothenoyl)-L-cysteine + CDP + H+ + Phosphate  (cytosol)
   Genes: WP_010530486.1

Subsystem: Vitamins and Cofactor Biosynthesis